Carnitine biosynthesis in Mytilus coruscus

Class: Amine and polyamine biosynthesis. Proteins placed by automatic annotation (unreviewed entries).

Other members. Genes: MCOR_1822 (A0A6J7ZY29)
